IMP biosynthesis via de novo pathway in Marinirhabdus gelatinilytica

Class: Purine metabolism. Proteins placed by automatic annotation (unreviewed entries).

Sub-pathway: IMP from 5-formamido-1-(5-phospho-D-ribosyl)imidazole-4-carboxamide
Step 1 of 1: IMP cyclohydrolase (EC 3.5.4.10); phosphoribosylaminoimidazolecarboxamide formyltransferase (EC 2.1.2.3). Genes: purH (C8D94_101983, A0A370QL51)
  IMP + H2O = 5-formamido-1-(5-phospho-D-ribosyl)imidazole-4-carboxamide [RHEA:18445]
  (6R)-10-formyltetrahydrofolate + 5-amino-1-(5-phospho-beta-D-ribosyl)imidazole-4-carboxamide = 5-formamido-1-(5-phospho-D-ribosyl)imidazole-4-carboxamide + (6S)-5,6,7,8-tetrahydrofolate [RHEA:22192]

Sub-pathway: N(1)-(5-phospho-D-ribosyl)glycinamide from 5-phospho-alpha-D-ribose 1-diphosphate
Step 2 of 2: phosphoribosylamine--glycine ligase (EC 6.3.4.13). Genes: purD (C8D94_101406, A0A370QJK4)
  5-phospho-beta-D-ribosylamine + glycine + ATP = N(1)-(5-phospho-beta-D-ribosyl)glycinamide + ADP + phosphate + H(+) [RHEA:17453]

Sub-pathway: N(2)-formyl-N(1)-(5-phospho-D-ribosyl)glycinamide from N(1)-(5-phospho-D-ribosyl)glycinamide (10-formyl THF route)
Step 1 of 1: phosphoribosylglycinamide formyltransferase 1 (EC 2.1.2.2). Genes: purN (C8D94_101275, A0A370QJ57)
  N(1)-(5-phospho-beta-D-ribosyl)glycinamide + (6R)-10-formyltetrahydrofolate = N(2)-formyl-N(1)-(5-phospho-beta-D-ribosyl)glycinamide + (6S)-5,6,7,8-tetrahydrofolate + H(+) [RHEA:15053]

Sub-pathway: N(2)-formyl-N(1)-(5-phospho-D-ribosyl)glycinamide from N(1)-(5-phospho-D-ribosyl)glycinamide (formate route)
Step 1 of 1: phosphoribosylglycinamide formyltransferase 2 (EC 6.3.1.21). Genes: purT (C8D94_10510, A0A370Q735)
  N(1)-(5-phospho-beta-D-ribosyl)glycinamide + formate + ATP = N(2)-formyl-N(1)-(5-phospho-beta-D-ribosyl)glycinamide + ADP + phosphate + H(+) [RHEA:24829]

Sub-pathway: 5-amino-1-(5-phospho-D-ribosyl)imidazole from N(2)-formyl-N(1)-(5-phospho-D-ribosyl)glycinamide
Step 1 of 2: phosphoribosylformylglycinamidine synthase (EC 6.3.5.3). Genes: purL (C8D94_10272, A0A370QEU6)
  N(2)-formyl-N(1)-(5-phospho-beta-D-ribosyl)glycinamide + L-glutamine + ATP + H2O = 2-formamido-N(1)-(5-O-phospho-beta-D-ribosyl)acetamidine + L-glutamate + ADP + phosphate + H(+) [RHEA:17129]
Step 2 of 2: phosphoribosylformylglycinamidine cyclo-ligase (EC 6.3.3.1). Genes: C8D94_104101 (A0A370Q8N6)
  2-formamido-N(1)-(5-O-phospho-beta-D-ribosyl)acetamidine + ATP = 5-amino-1-(5-phospho-beta-D-ribosyl)imidazole + ADP + phosphate + H(+) [RHEA:23032]

Sub-pathway: 5-amino-1-(5-phospho-D-ribosyl)imidazole-4-carboxylate from 5-amino-1-(5-phospho-D-ribosyl)imidazole (N5-CAIR route)
Step 1 of 2: 5-(carboxyamino)imidazole ribonucleotide synthase (EC 6.3.4.18). Genes: purK (C8D94_105107, A0A370Q7A8)
  5-amino-1-(5-phospho-beta-D-ribosyl)imidazole + hydrogencarbonate + ATP = 5-carboxyamino-1-(5-phospho-D-ribosyl)imidazole + ADP + phosphate + 2 H(+) [RHEA:19317]
Step 2 of 2: 5-(carboxyamino)imidazole ribonucleotide mutase (EC 5.4.99.18). Genes: purE (C8D94_105108, A0A370Q7C8)
  5-carboxyamino-1-(5-phospho-D-ribosyl)imidazole + H(+) = 5-amino-1-(5-phospho-D-ribosyl)imidazole-4-carboxylate [RHEA:13193]

Sub-pathway: 5-amino-1-(5-phospho-D-ribosyl)imidazole-4-carboxamide from 5-amino-1-(5-phospho-D-ribosyl)imidazole-4-carboxylate
Step 1 of 2: phosphoribosylaminoimidazolesuccinocarboxamide synthase (EC 6.3.2.6). Genes: purC (C8D94_102584, A0A370QG99)
  5-amino-1-(5-phospho-D-ribosyl)imidazole-4-carboxylate + L-aspartate + ATP = (2S)-2-[5-amino-1-(5-phospho-beta-D-ribosyl)imidazole-4-carboxamido]succinate + ADP + phosphate + 2 H(+) [RHEA:22628]
Step 2 of 2: adenylosuccinate lyase (EC 4.3.2.2). Genes: C8D94_102377 (A0A370QFP8)
  N(6)-(1,2-dicarboxyethyl)-AMP = fumarate + AMP [RHEA:16853]
  (2S)-2-[5-amino-1-(5-phospho-beta-D-ribosyl)imidazole-4-carboxamido]succinate = 5-amino-1-(5-phospho-beta-D-ribosyl)imidazole-4-carboxamide + fumarate [RHEA:23920]
